EMBL GEMs Mycoplasma synoviae ATCC 25204 WVU1853: genome-scale metabolic model of Mycoplasma synoviae ATCC 25204 WVU1853
Built automatically with CarveMe from the RefSeq genome (Machado et al. 2018, PMID 30192979).

The model has 529 reactions, 478 metabolites and 98 genes. Metabolites by compartment: cytosol 353, extracellular space 74, periplasm 51.
The model file names no subsystems; reactions are grouped by the subsystem or pathway that their identifiers have in BiGG, VMH, KEGG or MetaCyc, so a group may be only a fragment of its pathway.

Subsystems (reactions, genes):
- Exchange and demand reactions: 74, 0
- Glycerophospholipid metabolism: 66, 6
- Transport: 44, 9
- Nucleotide Salvage Pathway: 44, 19
- Alternate Carbon Metabolism: 40, 18
- Transport, Inner Membrane: 34, 4
- Cofactor and Prosthetic Group Biosynthesis: 30, 7
- Transport, extracellular: 25, 3
- Glycolysis / Gluconeogenesis: 14, 16
- Membrane Lipid Metabolism: 13, 0
- Cell Envelope Biosynthesis: 12, 0
- Folate Metabolism: 9, 4
- Membrane Metabolism: 9, 0
- Transport, Outer Membrane Porin: 8, 0
- Pentose phosphate pathway: 8, 5
- Tyrosine, Tryptophan, and Phenylalanine Metabolism: 7, 0
- Reactions with no subsystem: 7, 1
- Fatty acid synthesis: 4, 0
- Nucleotide Metabolism: 3, 1
- Butanoate metabolism: 3, 1
- Sterol Biosynthesis: 3, 0
- Inorganic Ion Transport and Metabolism: 3, 1
- Glycine and Serine Metabolism: 3, 1
- Arginine and proline metabolism: 2, 1
- Pyruvate metabolism: 2, 2
- Nucleotides and nucleic acids: 2, 1
- Nucleotides: 2, 1
- Alanine and Aspartate Metabolism: 2, 1
- Cysteine Metabolism: 2, 2
- Sulfur metabolism: 2, 0
- Aromatic Compound degradation: 2, 0
- Oxidative Phosphorylation: 2, 3
- Glycerolipid Synthesis: 2, 1
- Methionine Metabolism: 2, 2
- Pyrimidine metabolism: 2, 2
- Folate biosynthesis: 2, 0
- Terpenoid backbone biosynthesis: 2, 0
- Fatty Acid Metabolism: 2, 0
- Citric Acid Cycle: 2, 0
- Starch and sucrose metabolism: 2, 2
- Carbohydrates and related molecules: 2, 2
- NAD Metabolism: 2, 1
- Biomass and maintenance functions: 2, 3
- Nitrogen metabolism: 2, 0
- Gluconeogenesis: 2, 1
- Glycine, serine, alanine, and threonine metabolism: 2, 1
- Phenylalanine, tyrosine and tryptophan biosynthesis: 1, 0
- ARG transport: 1, 0
- Threonine and Lysine Metabolism: 1, 0
- Purine metabolism: 1, 1
- Energy Metabolism: 1, 0
- Fructose and mannose metabolism: 1, 1
- Glycine, serine and threonine metabolism: 1, 0
- One carbon pool by folate: 1, 0
- Purine and Pyrimidine Biosynthesis: 1, 1
- Putative Transporters: 1, 0
- Glutamate metabolism: 1, 0
- Glycerolipid metabolism: 1, 1
- Glyoxylate and dicarboxylate metabolism: 1, 0
- Other Amino Acid Metabolism: 1, 0
- TCA cycle: 1, 2
- Amino Acid Metabolism: 1, 0
- Anaplerotic Reactions: 1, 1
- Respiration: 1, 0
- Histidine metabolism: 1, 1
- SUC transport: 1, 0

Biomass reaction Biomass reaction: 0.000215957 10-Formyltetrahydrofolate + 0.497466 L-Alanine + 0.000215957 S-Adenosyl-L-methionine + 0.286451 L-Arginine + 0.233442 L-Asparagine + 0.233442 L-Aspartate + 52.4155 ATP + 0.00504062 Calcium + 0.00504062 Chloride + 0.000557809 Coenzyme A + 9.68419e-05 Co2+ + 0.129292 CTP + 0.000686609 Cu2+ + 0.0886878 L-Cysteine + 0.0253397 DATP + 0.0261638 DCTP + 0.0261638 DGTP + 0.0253397 DTTP + 0.000215957 Flavin adenine dinucleotide oxidized + 0.00650293 Fe2+ + 0.00756142 Fe3+ + 0.254849 L-Glutamine + 0.254849 L-Glutamate + 0.59329 Glycine + 0.208303 GTP + 47.0666 H2O + 0.0917461 L-Histidine + 0.281354 L-Isoleucine + 0.189029 Potassium + 0.436303 L-Leucine + 0.332324 L-Lysine + 0.148832 L-Methionine + 0.00840103 Magnesium + 0.000215957 5,10-Methylenetetrahydrofolate + 0.000669178 Mn2+ + 9.68419e-05 Menaquinol 8 + 0.00177318 Nicotinamide adenine dinucleotide + 0.000432883 Nicotinamide adenine dinucleotide phosphate + 0.179414 L-Phenylalanine + 0.214074 L-Proline + 0.000215957 Pyridoxal 5'-phosphate + 0.000215957 Riboflavin + 0.208977 L-Serine + 0.004201 Sulfate + 0.000215957 5,6,7,8-Tetrahydrofolate + 0.000215957 Thiamine diphosphate + 0.245675 L-Threonine + 0.0550478 L-Tryptophan + 0.133541 L-Tyrosine + 0.0968419 Undecaprenyl-diphospho-N-acetylmuramoyl-(N-acetylglucosamine)-L-ala-D-glu-meso-2,6-diaminopimeloyl-D-ala-D-ala + 0.139553 UTP + 0.409798 L-Valine + 0.000330231 Zinc => 52.2462 ADP + 52.2462 H+ + 52.242 Phosphate + 0.749462 Diphosphate